Pathway: Hormone signaling - Lutzomyia longipalpis
KEGG pathway lll04081
Organism: Lutzomyia longipalpis (Eukaryotes > Animals > Insects > Diptera)
The steps and any description are KEGG's general ones. This genome's genes are matched to them by orthology.
Only part of this genome's gene assignments is listed here.
Class: Environmental Information Processing > Signaling molecules and interaction

## Interactions and regulation (reference wiring, genes placed by orthology)
Key: -> activation, -| inhibition, => induced expression, =| repressed expression, --- binding, -+- dissociation, ..> indirect effect, -/- lost interaction, ... state change.
Galphaq group (Galphaq, Gbeta13F, Gbeta5, Ggamma30A) -> Plc21C
129797616 [GNRHR] -> Galphaq group; Galphas group (Galphas, Gbeta13F, Gbeta5, Ggamma30A)
Galphas group -> rut group (rut, Adcy2, Ac3, Adcy8, Ac13E)
rut group -> 3',5'-Cyclic AMP
3',5'-Cyclic AMP -> Pka-C1
Galphai group (Galphai, Galphao, Gbeta13F, Gbeta5, Ggamma30A) -| rut group
129797548 [HCRTR2] -> Galphaq group; Galphas group
Dopamine -> Dop1R1; Dop2R; the complex of Dop1R1 + Dop2R
Dop2R -> Galphai group
Dop1R1 -> Galphas group
Dop1R1 -> Galphaq group
Dop1R1 --- Dop2R
Galphai group -> Nos
129793671 [INS] -> 129793473 [INSR]
Lgr1 -> Galphas group; Galphaq group
hop -> 129786310 [STAT5B]
3',5'-Cyclic AMP -> Epac
129788847 [CCKAR] -> Galphaq group; cta group (cta, Gbeta13F, Gbeta5, Ggamma30A)
cta group -> Rho1
Mad -> Med
Src64B -> Pi3K92E/Pi3K21B

## Genes
Pi3K92E (129794063): phosphatidylinositol-4,5-bisphosphate 3-kinase catalytic subunit alpha/beta/delta [K00922; EC 2.7.1.153]
Pi3K21B (129796486): phosphoinositide-3-kinase regulatory subunit alpha/beta/delta [K02649]
Dop1R1 (129787443): dopamine receptor D1 [K04144]
Dop2R (129794896): dopamine receptor D2 [K04145]
129788847: cholecystokinin A receptor [K04194]
129797548: hypocretin (orexin) receptor 2 [K04239]
Lgr1 (129788916): thyrotropin receptor [K04249]
129797616: gonadotropin-releasing hormone receptor [K04280]
Pka-C1 (129791710): protein kinase A [K04345; EC 2.7.11.11]
cta (129789710): guanine nucleotide-binding protein subunit alpha-12 [K04346]
Epac (129791567): Rap guanine nucleotide exchange factor 4 [K04351]
hop (129791031): Janus kinase 2 [K04447; EC 2.7.10.2]
Med (129795857): mothers against decapentaplegic homolog 4 [K04501]
Rho1 (129790302): Ras homolog gene family, member A [K04513]
129793671: insulin [K04526]
129793473: insulin receptor [K04527; EC 2.7.10.1]
Galphao (129788002): guanine nucleotide-binding protein G(o) subunit alpha [K04534]
Gbeta13F (129793891): guanine nucleotide-binding protein G(I)/G(S)/G(T) subunit beta-1 [K04536]
Gbeta5 (129786592): guanine nucleotide-binding protein subunit beta-5 [K04539]
Ggamma30A (129788468): guanine nucleotide-binding protein G(I)/G(S)/G(O) subunit gamma-13 [K04547]
Galphai (129792844): guanine nucleotide-binding protein G(i) subunit alpha [K04630]
Galphas (129795816): guanine nucleotide-binding protein G(s) subunit alpha [K04632]
Galphaq (129792284): guanine nucleotide-binding protein G(q) subunit alpha [K04634]
sax (129791864): activin receptor type-1 [K04675; EC 2.7.11.30]
Mad (129790620): mothers against decapentaplegic homolog 1 [K04676]
Src64B (129796116): tyrosine-protein kinase Src [K05704; EC 2.7.10.2]
Plc21C (129790125): 1-phosphatidylinositol 4,5-bisphosphate phosphodiesterase classes I and II [K05858; EC 3.1.4.11]
AdipoR (129787102): adiponectin receptor [K07297]
Lkb1 (129786854): serine/threonine-protein kinase 11 [K07298; EC 2.7.11.1]
rut (129788933): adenylate cyclase 1 [K08041; EC 4.6.1.1]
Adcy2 (129795459): adenylate cyclase 2 [K08042; EC 4.6.1.1]
Ac3 (129790072): adenylate cyclase 3 [K08043; EC 4.6.1.1]
Adcy8 (129797145): adenylate cyclase 8 [K08048; EC 4.6.1.1]
Ac13E (129789829): adenylate cyclase 9 [K08049; EC 4.6.1.1]
kar (129796939): monocarboxylate transporter 10 isoform X1 [K08187]
129786310: signal transducer and activator of transcription 5B-like [K11224]
Nos (129788949): nitric-oxide synthase, brain [K13240; EC 1.14.13.39]
tkv (129791006): bone morphogenetic protein receptor type-1B [K13578; EC 2.7.11.30]
129789545: insulin-like growth factor 2 [K13769]
